Organism: Notiomystis cincta. Proteins placed by automatic annotation (unreviewed entries).

Sub-pathway: (R)-noradrenaline from dopamine
Step 1 of 1: dopamine beta-monooxygenase (EC 1.14.17.1). Genes: Dbh (NOTCIN_R08994, A0A7K6V4M4)
  dopamine + 2 L-ascorbate + O2 = (R)-noradrenaline + 2 monodehydro-L-ascorbate radical + H2O [RHEA:19117]

Pathway: (R)-noradrenaline biosynthesis (catecholamine biosynthesis) in Notiomystis cincta.
